Amino sugar and nucleotide sugar metabolism in Vescimonas fastidiosa
Subsystem of 2714353.3 (emmamglass/ProbioticsAndWomensHealth), a genome-scale metabolic model of Vescimonas fastidiosa. It holds 11 reactions and 14 genes.
The model file names no subsystems; reactions are grouped by the subsystem or pathway that their identifiers have in BiGG, VMH, KEGG or MetaCyc, so a group may be only a fragment of its pathway.
Identifiers like ded:DHBDCA_p2675 are KEGG genes, often of other species, which seem to stand in for this genome's matching genes.

1. rxn07474 (rxn07474_c), EC 2.6.1.87, 2.6.1.92
   UDP-L-Ara4O + L-Glutamate <-> UDP-L-Ara4N + 2-Oxoglutarate  (cytosol)
   Genes: ded:DHBDCA_p2675 or metp:C1M51_12150

2. UDP-N-acetylmuramate:NADP+ oxidoreductase (rxn02285_c), EC 1.1.1.158, 1.3.1.98
   NADP + UDP-MurNAc <-> NADPH + H+ + UDP-N-acetylglucosamine enolpyruvate  (cytosol)
   Genes: ova:OBV_20800

3. UDP-N-acetylmuramate:NADP+ oxidoreductase (rxn02284_c), EC 1.1.1.158, 1.3.1.98
   UDP-MurNAc + NAD <-> NADH + H+ + UDP-N-acetylglucosamine enolpyruvate  (cytosol)
   Genes: ova:OBV_20800

4. rxn04703 (rxn04703_c), EC 1.1.1.-
   UDP-N-acetyl-D-galactosamine + H2O + 2 NAD <-> UDP-N-acetyl-D-galactosaminuronic acid + 2 NADH + 3 H+  (cytosol)
   Genes: ele:Elen_1917

5. N-Acetyl-D-glucosamine-6-phosphate amidohydrolase (rxn01484_c), EC 3.5.1.25
   N-Acetyl-D-glucosamine 6-phosphate + H2O <-> Acetate + D-Glucosamine phosphate  (cytosol)
   Genes: plen:EIM92_21010

6. Phosphoglucosamine Mutase (rxn32450_c), EC 5.4.2.10
   D-Glucosamine phosphate <-> D-Glucosamine1-phosphate  (cytosol)
   Genes: ova:OBV_22090

7. Glucosamine-1-Phosphate N-Acetyltransferase (rxn30020_c), EC 2.3.1.157
   Acetyl-CoA + D-Glucosamine1-phosphate -> CoA + H+ + N-Acetyl-D-glucosamine1-phosphate  (cytosol)
   Genes: det:DET0529 or cya:CYA_1151

8. Udp-N-Acetylglucosamine Diphosphorylase (rxn30068_c), EC 2.7.7.23
   N-Acetyl-D-glucosamine1-phosphate + UTP <-> PPi + UDP-N-acetylglucosamine  (cytosol)
   Genes: det:DET0529 or cya:CYA_1151

9. Phosphoenolpyruvate:Udp-N-Acetyl-D-Glucosamine 1-Carboxyvinyl-Transferase (rxn00461_c), EC 2.5.1.7
   UDP-N-acetylglucosamine + Phosphoenolpyruvate -> UDP-N-acetylglucosamine enolpyruvate + Phosphate  (cytosol)
   Genes: obj:EIO64_05750 or oek:FFI11_008895 or kfl:Kfla_2498 or obj:EIO64_02685

10. Udp-N-Acetylglucosamine Hydro-Lyase (Inverting; Udp-2-Acetamido-2,6-Dideoxy-Beta-L-Arabino-Hexos-4-Ulose-Forming) (rxn16543_c), EC 4.2.1.115
   UDP-N-acetylglucosamine -> UDP-2-acetamido-2,6-dideoxy-beta-L-arabino-4-hexulose + H2O  (cytosol)
   Genes: mib:UY43_C0001G0711

11. chitobiose N-acetylglucosaminohydrolase (rxn15005_c), EC 3.2.1.52
   Chitobiose + H2O <-> 2 N-Acetyl-beta-D-glucosamine  (cytosol)
   Genes: erm:EYR00_13495

Genes: obj:EIO64_05750, oek:FFI11_008895, kfl:Kfla_2498, obj:EIO64_02685, ded:DHBDCA_p2675, metp:C1M51_12150, ova:OBV_20800, ele:Elen_1917, ova:OBV_22090, mib:UY43_C0001G0711, plen:EIM92_21010, erm:EYR00_13495, det:DET0529, cya:CYA_1151